A KEGG organism pathway
Organism: Bradyrhizobium septentrionale (Prokaryotes > Bacteria > Alphaproteobacteria > Bradyrhizobium)
Genes are placed on KEGG's reference pathway by orthology. The organism may not use every step.

## Reactions
* (3S,6R)-6-Isopropenyl-3-methyl-2-oxo-oxepanone => (5R)-6-Hydroxy-5-isopropenyl-2-methylhexanoate. (3S,6R)-6-Isopropenyl-3-methyl-2-oxo-oxepanone + H2O <=> (5R)-6-Hydroxy-5-isopropenyl-2-methylhexanoate (R06391, EC 3.1.1.83). Catalysed by epsilon-lactone hydrolase: HAP48_0014920, HAP48_0027865.
* (4R,7R)-4-Isopropenyl-7-methyl-2-oxo-oxepanone => (3R)-6-Hydroxy-3-isopropenyl-heptanoate. (4R,7R)-4-Isopropenyl-7-methyl-2-oxo-oxepanone + H2O <=> (3R)-6-Hydroxy-3-isopropenyl-heptanoate (R06390, EC 3.1.1.83). Catalysed by epsilon-lactone hydrolase: HAP48_0014920, HAP48_0027865.
* Perillyl aldehyde => Perillic acid. Perillyl aldehyde + H2O + NAD+ <=> Perillic acid + NADH + H+ (R06366, EC 1.2.1.3). Catalysed by aldehyde dehydrogenase (NAD+): HAP48_0021510, HAP48_0029930, HAP48_0030000, HAP48_0033185.
* (3S,6S)-6-Isopropenyl-3-methyl-2-oxo-oxepanone => (5S)-6-Hydroxy-5-isopropenyl-2-methylhexanoate. (3S,6S)-6-Isopropenyl-3-methyl-2-oxo-oxepanone + H2O <=> (5S)-6-Hydroxy-5-isopropenyl-2-methylhexanoate (R06393, EC 3.1.1.83). Catalysed by epsilon-lactone hydrolase: HAP48_0014920, HAP48_0027865.
* (4S,7R)-4-Isopropenyl-7-methyl-2-oxo-oxepanone => (3S)-6-Hydroxy-3-isopropenyl-heptanoate. (4S,7R)-4-Isopropenyl-7-methyl-2-oxo-oxepanone + H2O <=> (3S)-6-Hydroxy-3-isopropenyl-heptanoate (R06392, EC 3.1.1.83). Catalysed by epsilon-lactone hydrolase: HAP48_0014920, HAP48_0027865.
* (R)-Limonene => Limonene-1,2-epoxide. (R)-Limonene + NADH + Oxygen + H+ <=> Limonene-1,2-epoxide + NAD+ + H2O (R06398, EC 1.14.13.107). Catalysed by limonene 1,2-monooxygenase: HAP48_0017150.
* (S)-Limonene => (4S)-Limonene-1,2-epoxide. (S)-Limonene + NADH + H+ + Oxygen <=> (4S)-Limonene-1,2-epoxide + NAD+ + H2O (R09385, EC 1.14.13.107). Catalysed by limonene 1,2-monooxygenase: HAP48_0017150.
* (S)-Limonene => (4S)-Limonene-1,2-epoxide. (S)-Limonene + NADPH + Oxygen + H+ <=> (4S)-Limonene-1,2-epoxide + NADP+ + H2O (R09389, EC 1.14.13.107). Catalysed by limonene 1,2-monooxygenase: HAP48_0017150.
* (R)-Limonene => Limonene-1,2-epoxide. (R)-Limonene + NADPH + Oxygen + H+ <=> Limonene-1,2-epoxide + NADP+ + H2O (R09393, EC 1.14.13.107). Catalysed by limonene 1,2-monooxygenase: HAP48_0017150.

## Compounds on the reference map, across all species
(S)-Limonene; (-)-trans-Carveol; (-)-Carvone; (-)-Perillyl alcohol; Perillyl aldehyde; (R)-Limonene; Limonene-1,2-epoxide; Limonene-1,2-diol; (+)-(S)-Carvone; (4R,6R)-cis-Carveol; (1R,2R,4R)-Dihydrocarveol; (1R,2S,4R)-Neo-dihydrocarveol; (1R,4R)-Dihydrocarvone; (1S,2S,4R)-Iso-dihydrocarveol; (1S,2R,4R)-Neoiso-dihydrocarveol; (1S,4R)-Iso-dihydrocarvone; (4R,7R)-4-Isopropenyl-7-methyl-2-oxo-oxepanone; (3S,6R)-6-Isopropenyl-3-methyl-2-oxo-oxepanone; (3R)-6-Hydroxy-3-isopropenyl-heptanoate; (3R)-3-Isopropenyl-6-oxoheptanoate; (5R)-6-Hydroxy-5-isopropenyl-2-methylhexanoate; (3R)-3-Isopropenyl-6-oxoheptanoyl-CoA; (4S,6S)-cis-Carveol; (+)-trans-Carveol; (1R,2S,4S)-Neoiso-dihydrocarveol; (1R,2R,4S)-Iso-dihydrocarveol; (1R,4S)-Iso-dihydrocarvone; (1S,2S,4S)-Dihydrocarveol; (4S,7R)-4-Isopropenyl-7-methyl-2-oxo-oxepanone; (1S,4S)-Dihydrocarvone; (1S,2R,4S)-Neo-dihydrocarveol; (3S)-6-Hydroxy-3-isopropenyl-heptanoate; (3S,6S)-6-Isopropenyl-3-methyl-2-oxo-oxepanone; (3S)-3-Isopropenyl-6-oxoheptanoate; (5S)-6-Hydroxy-5-isopropenyl-2-methylhexanoate; (3S)-3-Isopropenyl-6-oxoheptanoyl-CoA; Perillic acid; Perillyl-CoA; 2-Hydroxy-4-isopropenylcyclohexane-1-carboxyl-CoA; 4-Isopropenyl-2-oxy-cyclohexanecarboxyl-CoA; 3-Isopropenylpimelyl-CoA; (1S,4R)-1-Hydroxy-2-oxolimonene; (4R)-7-Hydroxy-4-isopropenyl-7-methyl-2-oxo-oxepanone; (4S)-Limonene-1,2-epoxide; (1R,2R,4S)-Limonene-1,2-diol; (1R,4S)-1-Hydroxy-2-oxolimonene; (4S)-7-Hydroxy-4-isopropenyl-7-methyl-2-oxo-oxepanone

The pathway described above: Limonene and pinene degradation - Bradyrhizobium septentrionale
KEGG pathway bsep00903
Class: Metabolism > Metabolism of terpenoids and polyketides
